Organism: Mus musculus (translated from human by orthology)

Regulation collected from pathway and interaction resources:
Phosphorylation at Ser498 by Mark2 [SIGNOR; PMID 34504101]; Mark3 [PhosphoSite, SIGNOR; PMID 34504101]; Mark4 [PhosphoSite, SIGNOR; PMID 34504101]; Chek1 [HPRD, PhosphoSite, phosphoELM]

Target: Tnk1
Identifier: Q99ML2
Protein name: Non-receptor tyrosine-protein kinase TNK1